Organism: Kingella oralis ATCC 51147. Proteins placed by automatic annotation (unreviewed entries).

Sub-pathway: chorismate from D-erythrose 4-phosphate and phosphoenolpyruvate
Step 1 of 7: 3-deoxy-7-phosphoheptulonate synthase (EC 2.5.1.54). Genes: GCWU000324_01576 (C4GKS0)
  D-erythrose 4-phosphate + phosphoenolpyruvate + H2O = 7-phospho-2-dehydro-3-deoxy-D-arabino-heptonate + phosphate [RHEA:14717]
Step 2 of 7: 3-dehydroquinate synthase (EC 4.2.3.4). Genes: aroB (GCWU000324_02158, C4GJD5)
  7-phospho-2-dehydro-3-deoxy-D-arabino-heptonate = 3-dehydroquinate + phosphate [RHEA:21968]
Step 3 of 7: 3-dehydroquinate dehydratase (EC 4.2.1.10). Genes: aroQ (GCWU000324_01566, C4GKR0)
  3-dehydroquinate = 3-dehydroshikimate + H2O [RHEA:21096]
Step 4 of 7: shikimate dehydrogenase (NADP(+)) (EC 1.1.1.25). Genes: aroE (GCWU000324_02011, C4GIY9)
  shikimate + NADP(+) = 3-dehydroshikimate + NADPH + H(+) [RHEA:17737]
Step 5 of 7: shikimate kinase (EC 2.7.1.71). Genes: aroK (GCWU000324_02159, C4GJD6)
  shikimate + ATP = 3-phosphoshikimate + ADP + H(+) [RHEA:13121]
Step 6 of 7: 3-phosphoshikimate 1-carboxyvinyltransferase (EC 2.5.1.19). Genes: aroA (GCWU000324_00250, C4GHB8)
  3-phosphoshikimate + phosphoenolpyruvate = 5-O-(1-carboxyvinyl)-3-phosphoshikimate + phosphate [RHEA:21256]
Step 7 of 7: chorismate synthase (EC 4.2.3.5). Genes: aroC (GCWU000324_01606, C4GKV0)
  5-O-(1-carboxyvinyl)-3-phosphoshikimate = chorismate + phosphate [RHEA:21020]

Pathway: chorismate biosynthesis (metabolic intermediate biosynthesis) in Kingella oralis ATCC 51147.
